Clusters of the STRING functional association network
Organism: Gossypium raimondii

5-3 exoribonuclease activity, and Termination of RNA polymerase II transcription: A0A0D2MC34, A0A0D2MXK7, A0A0D2NIC2, A0A0D2NLV9, A0A0D2NSG9, A0A0D2NTG4, A0A0D2PNH1, A0A0D2QCQ5, A0A0D2QNX8, A0A0D2QWT7, A0A0D2R7I7, A0A0D2R7J1, A0A0D2RDD9, A0A0D2RDE3, A0A0D2RF55, A0A0D2RLK2, A0A0D2RY49, A0A0D2S353, A0A0D2SCP2, A0A0D2SEY9, A0A0D2SIR4, A0A0D2SSN5, A0A0D2T2G7, A0A0D2TMR2, A0A0D2TZZ4, A0A0D2URP1, A0A0D2VF91, A0A0D2W478
5-3 exoribonuclease, and PPP domain: A0A0D2MXK7, A0A0D2NLV9, A0A0D2PNH1, A0A0D2QNX8, A0A0D2QWT7, A0A0D2R7I7, A0A0D2R7J1, A0A0D2RLK2, A0A0D2SCP2, A0A0D2SEY9, A0A0D2SSN5, A0A0D2T2G7, A0A0D2TMR2, A0A0D2URP1, A0A0D2VF91
5-3 exoribonuclease, and SGT family: A0A0D2NLV9, A0A0D2QNX8, A0A0D2R7I7, A0A0D2R7J1, A0A0D2RLK2, A0A0D2SCP2, A0A0D2SEY9, A0A0D2SSN5, A0A0D2T2G7, A0A0D2TMR2
Xrn1, N-terminal, and 5-3 exoribonuclease activity: A0A0D2NLV9, A0A0D2R7I7, A0A0D2SCP2, A0A0D2SSN5, A0A0D2TMR2
TPR and ankyrin repeat-containing protein 1, and DNA2/NAM7 helicase, helicase domain: A0A0D2MC34, A0A0D2NIC2, A0A0D2NSG9, A0A0D2NTG4, A0A0D2QCQ5, A0A0D2RDD9, A0A0D2RDE3, A0A0D2RF55, A0A0D2S353, A0A0D2SIR4, A0A0D2TZZ4
TPR and ankyrin repeat-containing protein 1, and RHO GTPase cycle: A0A0D2NTG4, A0A0D2QCQ5, A0A0D2RDE3, A0A0D2SIR4, A0A0D2TZZ4
Mixed, incl. TRAMP complex, and Methyl-CpG-binding domain-containing protein 13-like: A0A0D2M7R9, A0A0D2NA22, A0A0D2NBN7, A0A0D2P6L8, A0A0D2PP85, A0A0D2PTR3, A0A0D2Q338, A0A0D2QQL3, A0A0D2R723, A0A0D2R7S7, A0A0D2RDE1, A0A0D2SX19, A0A0D2TE22, A0A0D2TZ93, A0A0D2UCL8, A0A0D2UEF8
Mixed, incl. Ribosomal protein S24e, and Ribosomal protein S3Ae, conserved site: A0A0D2N7V3, A0A0D2P6G4, A0A0D2RHY9, A0A0D2T3D2, A0A0D2W8W9
Pentose and glucuronate interconversions: A0A0D2MVR9, A0A0D2NB58, A0A0D2NC19, A0A0D2NKP8, A0A0D2NSD9, A0A0D2PK27, A0A0D2PR90, A0A0D2Q238, A0A0D2Q2U2, A0A0D2Q8R7, A0A0D2QAG2, A0A0D2QJC6, A0A0D2QRV0, A0A0D2QSJ2, A0A0D2QT83, A0A0D2R4U4, A0A0D2R9B6, A0A0D2R9R4, A0A0D2RC56, A0A0D2RGE4, A0A0D2RHG3, A0A0D2RJJ1, A0A0D2RN10, A0A0D2RN96, A0A0D2RVP9, A0A0D2RWM1, A0A0D2S1D1, A0A0D2S512, A0A0D2S5S2, A0A0D2S634, A0A0D2S7U3, A0A0D2SCA1, A0A0D2SUS5, A0A0D2T0F6, A0A0D2T4A8, A0A0D2T4H5, A0A0D2T5P9, A0A0D2TA06, A0A0D2TDZ3, A0A0D2TRN7, A0A0D2TZM8, A0A0D2U1U7, A0A0D2U732, A0A0D2UHS5, A0A0D2UML1, A0A0D2UQV5, A0A0D2UWP6, A0A0D2UXN5, A0A0D2V760, A0A0D2V8V0, A0A0D2V8V5, A0A0D2VCY4, A0A0D2VMY4, A0A0D2VQ82, A0A0D2VYI0, B456_N020100
Pentose and glucuronate interconversions: A0A0D2MVR9, A0A0D2NB58, A0A0D2NC19, A0A0D2NKP8, A0A0D2NSD9, A0A0D2PK27, A0A0D2PR90, A0A0D2Q2U2, A0A0D2Q8R7, A0A0D2QAG2, A0A0D2QJC6, A0A0D2QRV0, A0A0D2QSJ2, A0A0D2R4U4, A0A0D2R9B6, A0A0D2R9R4, A0A0D2RC56, A0A0D2RGE4, A0A0D2RN10, A0A0D2RN96, A0A0D2RVP9, A0A0D2RWM1, A0A0D2S1D1, A0A0D2S512, A0A0D2S5S2, A0A0D2S634, A0A0D2S7U3, A0A0D2SCA1, A0A0D2SUS5, A0A0D2T0F6, A0A0D2T4A8, A0A0D2T4H5, A0A0D2T5P9, A0A0D2TA06, A0A0D2TDZ3, A0A0D2TRN7, A0A0D2TZM8, A0A0D2U1U7, A0A0D2U732, A0A0D2UHS5, A0A0D2UQV5, A0A0D2UWP6, A0A0D2UXN5, A0A0D2V760, A0A0D2V8V0, A0A0D2V8V5, A0A0D2VCY4, A0A0D2VMY4, A0A0D2VQ82, A0A0D2VYI0, B456_N020100
Pentose and glucuronate interconversions: A0A0D2MVR9, A0A0D2NB58, A0A0D2NC19, A0A0D2NKP8, A0A0D2NSD9, A0A0D2PK27, A0A0D2PR90, A0A0D2Q2U2, A0A0D2QAG2, A0A0D2QJC6, A0A0D2QRV0, A0A0D2QSJ2, A0A0D2R4U4, A0A0D2R9B6, A0A0D2R9R4, A0A0D2RC56, A0A0D2RGE4, A0A0D2RN10, A0A0D2RN96, A0A0D2RVP9, A0A0D2RWM1, A0A0D2S1D1, A0A0D2S512, A0A0D2S5S2, A0A0D2S634, A0A0D2S7U3, A0A0D2SCA1, A0A0D2T0F6, A0A0D2T4A8, A0A0D2T4H5, A0A0D2T5P9, A0A0D2TA06, A0A0D2TDZ3, A0A0D2TRN7, A0A0D2U1U7, A0A0D2U732, A0A0D2UHS5, A0A0D2UWP6, A0A0D2UXN5, A0A0D2V8V0, A0A0D2V8V5, A0A0D2VCY4, A0A0D2VMY4, A0A0D2VQ82, A0A0D2VYI0, B456_N020100
Pentose and glucuronate interconversions: A0A0D2MVR9, A0A0D2NB58, A0A0D2NC19, A0A0D2NKP8, A0A0D2NSD9, A0A0D2PK27, A0A0D2Q2U2, A0A0D2QAG2, A0A0D2QJC6, A0A0D2QRV0, A0A0D2QSJ2, A0A0D2R4U4, A0A0D2R9B6, A0A0D2R9R4, A0A0D2RC56, A0A0D2RGE4, A0A0D2RN96, A0A0D2RVP9, A0A0D2RWM1, A0A0D2S1D1, A0A0D2S512, A0A0D2S5S2, A0A0D2S634, A0A0D2S7U3, A0A0D2SCA1, A0A0D2T0F6, A0A0D2T4A8, A0A0D2T4H5, A0A0D2T5P9, A0A0D2TA06, A0A0D2TDZ3, A0A0D2TRN7, A0A0D2U732, A0A0D2UWP6, A0A0D2UXN5, A0A0D2V8V5, A0A0D2VCY4, A0A0D2VMY4, A0A0D2VQ82, A0A0D2VYI0, B456_N020100
Pentose and glucuronate interconversions: A0A0D2MVR9, A0A0D2NB58, A0A0D2NC19, A0A0D2NKP8, A0A0D2NSD9, A0A0D2PK27, A0A0D2Q2U2, A0A0D2QJC6, A0A0D2QSJ2, A0A0D2R4U4, A0A0D2R9B6, A0A0D2R9R4, A0A0D2RC56, A0A0D2RN96, A0A0D2RVP9, A0A0D2RWM1, A0A0D2S1D1, A0A0D2S512, A0A0D2S5S2, A0A0D2S634, A0A0D2S7U3, A0A0D2SCA1, A0A0D2T0F6, A0A0D2T4A8, A0A0D2T4H5, A0A0D2T5P9, A0A0D2TA06, A0A0D2TDZ3, A0A0D2TRN7, A0A0D2U732, A0A0D2UXN5, A0A0D2VCY4, A0A0D2VMY4, A0A0D2VQ82, A0A0D2VYI0, B456_N020100
Pentose and glucuronate interconversions: A0A0D2MVR9, A0A0D2NB58, A0A0D2NC19, A0A0D2NKP8, A0A0D2NSD9, A0A0D2PK27, A0A0D2QJC6, A0A0D2QSJ2, A0A0D2R4U4, A0A0D2R9B6, A0A0D2R9R4, A0A0D2RC56, A0A0D2RWM1, A0A0D2S1D1, A0A0D2S512, A0A0D2S5S2, A0A0D2S7U3, A0A0D2T0F6, A0A0D2T4A8, A0A0D2T4H5, A0A0D2T5P9, A0A0D2TA06, A0A0D2TDZ3, A0A0D2TRN7, A0A0D2UXN5, A0A0D2VCY4, A0A0D2VMY4, A0A0D2VYI0
Pentose and glucuronate interconversions: A0A0D2NC19, A0A0D2NKP8, A0A0D2NSD9, A0A0D2PK27, A0A0D2QJC6, A0A0D2QSJ2, A0A0D2R4U4, A0A0D2R9B6, A0A0D2R9R4, A0A0D2RWM1, A0A0D2S1D1, A0A0D2S512, A0A0D2S5S2, A0A0D2S7U3, A0A0D2T0F6, A0A0D2T4H5, A0A0D2T5P9, A0A0D2TA06, A0A0D2TDZ3, A0A0D2TRN7, A0A0D2UXN5, A0A0D2VCY4, A0A0D2VMY4
Pentose and glucuronate interconversions: A0A0D2NC19, A0A0D2NSD9, A0A0D2PK27, A0A0D2QJC6, A0A0D2R4U4, A0A0D2R9B6, A0A0D2R9R4, A0A0D2RWM1, A0A0D2S512, A0A0D2T0F6, A0A0D2T5P9, A0A0D2VCY4
Pectinesterase, Tyr active site, and Pectate lyase activity: A0A0D2NC19, A0A0D2QJC6, A0A0D2RWM1, A0A0D2S512, A0A0D2T5P9
Amb_all, and Pectinesterase, Asp active site: A0A0D2QSJ2, A0A0D2S5S2, A0A0D2TA06, A0A0D2TDZ3, A0A0D2UXN5
Parallel beta-helix repeats, and Pectinesterase, Asp active site: A0A0D2MVR9, A0A0D2NB58, A0A0D2RC56, A0A0D2T4A8, A0A0D2VYI0
Amb_all, and Pectinesterase, Asp active site: A0A0D2Q2U2, A0A0D2S634, A0A0D2SCA1, A0A0D2U732, B456_N020100
Pectate lyase activity, and Pectinesterase, Asp active site: A0A0D2QAG2, A0A0D2QRV0, A0A0D2RGE4, A0A0D2UWP6, A0A0D2V8V5
Pectate lyase activity, and Pectinesterase: A0A0D2PR90, A0A0D2RN10, A0A0D2U1U7, A0A0D2UHS5, A0A0D2V8V0
Pectinesterase, Tyr active site, and Pectate lyase activity: A0A0D2Q8R7, A0A0D2SUS5, A0A0D2TZM8, A0A0D2UQV5, A0A0D2V760
Mixed, incl. V-ATPase subunit H, and Ribosomal protein L34e: A0A0D2N2P1, A0A0D2N8E7, A0A0D2RY86, A0A0D2TXD4, A0A0D2VH06
Pectinesterase, Tyr active site, and Pectate lyase activity: A0A0D2Q238, A0A0D2QT83, A0A0D2RHG3, A0A0D2RJJ1, A0A0D2UML1
Amb_all, and Pectinesterase, Asp active site: A0A0D2NZL7, A0A0D2RAT8, A0A0D2RTR2, A0A0D2SXQ1, A0A0D2UXU7
Mixed, incl. Acyl chain remodeling of DAG and TAG, and Aldo/keto reductase, conserved site: A0A0D2M3J2, A0A0D2M6G8, A0A0D2N7P5, A0A0D2NBK5, A0A0D2NV48, A0A0D2P0H4, A0A0D2P7X8, A0A0D2PTV7, A0A0D2Q1X5, A0A0D2Q585, A0A0D2Q978, A0A0D2QHB4, A0A0D2R180, A0A0D2RAX0, A0A0D2RGE1, A0A0D2RM44, A0A0D2RPQ7, A0A0D2RXQ9, A0A0D2S0Y9, A0A0D2S0Z8, A0A0D2S2L0, A0A0D2S3D6, A0A0D2SHF7, A0A0D2SLH4, A0A0D2SPW0, A0A0D2SRB0, A0A0D2T1Y0, A0A0D2TAP8, A0A0D2TD83, A0A0D2TEZ4, A0A0D2U888, A0A0D2UDB9, A0A0D2V405, A0A0D2V6H5, A0A0D2V8G5, A0A0D2VE19, A0A0D2VEW7, A0A0D2VJB8, B456_N0275001, A0A0D2VXV8, B456_N0275002
Aldo/keto reductase, conserved site, and Acyl chain remodeling of DAG and TAG: A0A0D2P0H4, A0A0D2PTV7, A0A0D2Q978, A0A0D2RM44, A0A0D2RPQ7, A0A0D2RXQ9, A0A0D2S0Y9, A0A0D2SHF7, A0A0D2SRB0, A0A0D2T1Y0, A0A0D2TAP8, A0A0D2TD83, A0A0D2TEZ4, A0A0D2U888, A0A0D2V405, A0A0D2V8G5, A0A0D2VEW7, A0A0D2VJB8, B456_N0275001, A0A0D2VXV8, B456_N0275002
Aldo/keto reductase, conserved site, and Acyl chain remodeling of DAG and TAG: A0A0D2PTV7, A0A0D2Q978, A0A0D2RM44, A0A0D2RPQ7, A0A0D2RXQ9, A0A0D2SHF7, A0A0D2T1Y0, A0A0D2TAP8, A0A0D2TD83, A0A0D2TEZ4, A0A0D2U888, A0A0D2V405, A0A0D2VJB8, B456_N0275001, A0A0D2VXV8, B456_N0275002
Mixed, incl. Inositol oxygenase, and GHMP kinases C terminal: A0A0D2PTV7, A0A0D2RM44, A0A0D2RPQ7, A0A0D2SHF7, A0A0D2TAP8, A0A0D2U888, A0A0D2VJB8, B456_N0275001, A0A0D2VXV8, B456_N0275002
GHMP kinases C terminal , and Inositol oxygenase: A0A0D2RPQ7, A0A0D2SHF7, A0A0D2TAP8, A0A0D2U888, A0A0D2VXV8
Aldo-keto reductase family 4C, and Acyl chain remodeling of DAG and TAG: A0A0D2P0H4, A0A0D2S0Y9, A0A0D2SRB0, A0A0D2V8G5, A0A0D2VEW7
Parallel beta-helix repeat, and alpha-L-arabinofuranosidase activity: A0A0D2M3J2, A0A0D2M6G8, A0A0D2N7P5, A0A0D2NBK5, A0A0D2P7X8, A0A0D2Q1X5, A0A0D2Q585, A0A0D2QHB4, A0A0D2R180, A0A0D2RGE1, A0A0D2S2L0, A0A0D2S3D6, A0A0D2SLH4, A0A0D2SPW0, A0A0D2UDB9, A0A0D2V6H5, A0A0D2VE19
Mixed, incl. alpha-L-arabinofuranosidase activity, and Cell wall disassembly: A0A0D2M3J2, A0A0D2N7P5, A0A0D2NBK5, A0A0D2P7X8, A0A0D2Q585, A0A0D2QHB4, A0A0D2RGE1, A0A0D2S3D6, A0A0D2SLH4, A0A0D2UDB9, A0A0D2V6H5, A0A0D2VE19
Mixed, incl. Galactokinase, N-terminal domain, and alpha-L-arabinofuranosidase activity: A0A0D2M3J2, A0A0D2NBK5, A0A0D2QHB4, A0A0D2RGE1, A0A0D2UDB9
Beta-D-xylosidase, and Cell wall disassembly: A0A0D2P7X8, A0A0D2Q585, A0A0D2S3D6, A0A0D2SLH4, A0A0D2V6H5, A0A0D2VE19
Polygalacturonase activity: A0A0D2NIP1, A0A0D2NPW3, A0A0D2NYY3, A0A0D2P1W0, A0A0D2P599, A0A0D2PUF0, A0A0D2QHZ3, A0A0D2QLF1, A0A0D2QSC1, A0A0D2RHX9, A0A0D2RW65, A0A0D2RWZ5, A0A0D2RZ42, A0A0D2RZP7, A0A0D2SES0, A0A0D2SSX7, A0A0D2T5I8, A0A0D2T807, A0A0D2TBV4, A0A0D2TD51, A0A0D2TDK8, A0A0D2TSR4, A0A0D2U8X4, A0A0D2VJW3
Glycoside hydrolase, family 28: A0A0D2NIP1, A0A0D2NYY3, A0A0D2PUF0, A0A0D2QHZ3, A0A0D2QLF1, A0A0D2RW65, A0A0D2RZ42, A0A0D2SSX7, A0A0D2T807, A0A0D2TBV4, A0A0D2TD51, A0A0D2TDK8, A0A0D2TSR4
Pectate lyase superfamily protein, and Parallel beta-helix repeat: A0A0D2NIP1, A0A0D2QHZ3, A0A0D2RW65, A0A0D2TBV4, A0A0D2TD51, A0A0D2TSR4
Mixed, incl. GDP-mannose transmembrane transport, and Glycosyl hydrolases family 28: A0A0D2P599, A0A0D2QSC1, A0A0D2RHX9, A0A0D2RWZ5, A0A0D2RZP7, A0A0D2T5I8, A0A0D2VJW3
